Amino Acid Metabolism in Photobacterium halotolerans DSM 18316
Subsystem of EMBL GEMs Photobacterium halotolerans DSM 18316, a genome-scale metabolic model of Photobacterium halotolerans DSM 18316. It holds 4 reactions and 5 genes.
The model file names no subsystems; reactions are grouped by the subsystem or pathway that their identifiers have in BiGG, VMH, KEGG or MetaCyc, so a group may be only a fragment of its pathway.

reaction | equation | compartment | EC | gene rule | PMID
ALAD_L: L-alanine dehydrogenase | L-Alanine + H2O + NAD+ => H+ + NADH + Ammonium + Pyruvate | cytosol | 1.4.1.1 | WP_027252411.1 or WP_027252762.1 | -
CSPMDDH: Carboxyspermidine dehydrogenase | L-Aspartate 4-semialdehyde + H+ + NADPH + Putrescine => H2O + NADP+ + Carboxyspermidine | cytosol | 1.5.1.43 | WP_027252437.1 | -
CSPMDDC: Carboxynorspermidine decarboxylase | H+ + Carboxyspermidine => CO2 + Spermidine | cytosol | 4.1.1.96 | WP_027252436.1 | -
ORNTAC: Ornithine transacetylase | N2-Acetyl-L-ornithine + L-Glutamate <=> N-Acetyl-L-glutamate + Ornithine | cytosol | 2.3.1.35 | WP_027254158.1 | -